One subsystem of AGORA2 Collinsella aerofaciens ERR2230156, a genome-scale metabolic model of Collinsella aerofaciens ERR2230156, version 2.01: 4 reactions and 4 genes.

reaction | equation | compartment | EC | gene rule | PMID
Adenine Phosphoribosyltransferase | Adenine + 5-Phospho-alpha-D-ribose 1-diphosphate => AMP + Diphosphate | cytosol | 2.4.2.7, 2.4.2.8 | ERR2230156.contigs.RAST.CDS.1749 | -
Guanine Phosphoribosyltransferase | Guanine + 5-Phospho-alpha-D-ribose 1-diphosphate => GMP + Diphosphate | cytosol | 2.4.2.22, 2.4.2.7, 2.4.2.8 | ERR2230156.contigs.RAST.CDS.1877 | -
Hypoxanthine Phosphoribosyltransferase (Hypoxanthine) | Hypoxanthine + 5-Phospho-alpha-D-ribose 1-diphosphate => IMP + Diphosphate | cytosol | 2.4.2.8 | ERR2230156.contigs.RAST.CDS.1877 | -
uracil phosphoribosyltransferase | 5-Phospho-alpha-D-ribose 1-diphosphate + uracil => Diphosphate + UMP | cytosol | 2.4.2.9 | (ERR2230156.contigs.RAST.CDS.1697 or ERR2230156.contigs.RAST.CDS.1794) and ERR2230156.contigs.RAST.CDS.1697 | -

Genes: ERR2230156.contigs.RAST.CDS.1749, ERR2230156.contigs.RAST.CDS.1877, ERR2230156.contigs.RAST.CDS.1697, ERR2230156.contigs.RAST.CDS.1794

Subsystem: Nucleotide salvage pathway